L-arabinan degradation in Sphingomonas pseudosanguinis

Class: Glycan metabolism. Proteins placed by automatic annotation (unreviewed entries).

Other members. Genes: GGR48_001222 (A0A7W6F2J3)
